Pathway: Fanconi anemia pathway - Rhinopithecus bieti (black snub-nosed monkey)
KEGG pathway rbb03460
Organism: Rhinopithecus bieti (black snub-nosed monkey) (Eukaryotes > Animals > Mammals > Primates)
Derived from the reference map by orthology, which does not show that the pathway is active here.
Class: Genetic Information Processing > Replication and repair

[Interactions and regulation (reference wiring, genes placed by orthology)]
  The complex of ATRIP + ATR phosphorylates FANCM, FANCA, FANCG and FANCI.
  FANCM binds FAAP24 and CENPX/108539344 [APITD1].
  FAAP24 binds TELO2.
  TELO2 activates ATR.
  ATR phosphorylates BRCA1.
  The complex of USP1 + WDR48 inhibits FANCL.
  The complex of FANCM + FANCG + FANCL + FAAP100 + FANCA + 108517450 [FANCB]/108522938 [FANCB] + UBE2T + CENPX/108539344 [APITD1] + FANCC + FAAP24 + HES1 + FANCE + FANCF ubiquitinates FANCI and FANCD2.
  FANCD2 activates BRCA2/108517532 [BRCA2] and FAN1.
  BRCA2/108517532 [BRCA2] activates RAD51.
  FAN1 activates the complex of MLH1 + PMS2.
  The complex of BLM + RMI1 + RMI2 + TOP3A/TOP3B binds FANCM and RPA1 group (RPA1, RPA2, RPA3, RPA4).
  BRIP1 binds the complex of PALB2 + BRCA2/108517532 [BRCA2].
  BRIP1 activates the complex of MLH1 + PMS2.
  The complex of PALB2 + BRCA2/108517532 [BRCA2] activates RAD51C.

[Genes]
  REV3L (108512056): LOW QUALITY PROTEIN: DNA polymerase zeta catalytic subunit [K02350; EC 2.7.7.7]
  TOP3A (108516623): DNA topoisomerase 3-alpha isoform X1 [K03165; EC 5.6.2.1]
  TOP3B (108536067): DNA topoisomerase 3-beta-1 isoform X1 [K03165; EC 5.6.2.1]
  POLH (108533518): DNA polymerase eta [K03509; EC 2.7.7.7]
  POLI (108536329): DNA polymerase iota isoform X1 [K03510; EC 2.7.7.7]
  POLK (108513078): LOW QUALITY PROTEIN: DNA polymerase kappa [K03511; EC 2.7.7.7]
  REV1 (108521504): DNA repair protein REV1 isoform X1 [K03515; EC 2.7.7.-]
  RAD51 (108523406): DNA repair protein RAD51 homolog 1 [K04482]
  HES1 (108530502): LOW QUALITY PROTEIN: transcription factor HES-1 [K06054]
  ATR (108535876): LOW QUALITY PROTEIN: serine/threonine-protein kinase ATR [K06640; EC 2.7.11.1]
  RPA1 (108526229): replication protein A 70 kDa DNA-binding subunit [K07466]
  MLH1 (108525674): LOW QUALITY PROTEIN: DNA mismatch repair protein Mlh1 [K08734]
  108517532: breast cancer type 2 susceptibility protein-like [K08775]
  BRCA2 (108524798): LOW QUALITY PROTEIN: breast cancer type 2 susceptibility protein [K08775]
  MUS81 (108518635): crossover junction endonuclease MUS81 isoform X1 [K08991; EC 3.1.22.-]
  SLX4 (108538274): LOW QUALITY PROTEIN: structure-specific endonuclease subunit SLX4 [K10484]
  BRCA1 (108526765): breast cancer type 1 susceptibility protein [K10605; EC 2.3.2.27]
  FANCL (108513343): E3 ubiquitin-protein ligase FANCL isoform X1 [K10606; EC 2.3.2.27]
  RPA2 (108518201): LOW QUALITY PROTEIN: replication protein A 32 kDa subunit [K10739]
  RPA3 (108543412): replication protein A 14 kDa subunit [K10740]
  RPA4 (108534789): replication protein A 30 kDa subunit [K10741]
  ERCC4 (108541251): LOW QUALITY PROTEIN: DNA repair endonuclease XPF [K10848; EC 3.1.-.-]
  ERCC1 (108531042): DNA excision repair protein ERCC-1 [K10849]
  PMS2 (108523985): mismatch repair endonuclease PMS2 [K10858]
  RAD51C (108521632): LOW QUALITY PROTEIN: DNA repair protein RAD51 homolog 3 [K10870]
  EME1 (108516429): crossover junction endonuclease EME1 isoform X1 [K10882; EC 3.1.22.-]
  EME2 (108519383): probable crossover junction endonuclease EME2 isoform X1 [K10883]
  FANCA (108528984): Fanconi anemia group A protein [K10888]
  108517450: LOW QUALITY PROTEIN: Fanconi anemia group B protein-like [K10889]
  108522938: Fanconi anemia group B protein [K10889]
  FANCC (108529290): Fanconi anemia group C protein isoform X1 [K10890]
  FANCD2 (108512269): LOW QUALITY PROTEIN: Fanconi anemia group D2 protein [K10891]
  FANCE (108528314): Fanconi anemia group E protein isoform X1 [K10892]
  FANCF (108541794): Fanconi anemia group F protein [K10893]
  FANCG (108524471): Fanconi anemia group G protein isoform X1 [K10894]
  FANCI (108540890): LOW QUALITY PROTEIN: Fanconi anemia group I protein [K10895]
  FANCM (108537060): LOW QUALITY PROTEIN: Fanconi anemia group M protein [K10896]
  PALB2 (108538852): LOW QUALITY PROTEIN: partner and localizer of BRCA2 [K10897]
  FAAP24 (108517257): Fanconi anemia core complex-associated protein 24 isoform X1 [K10898]
  BLM (108517228): LOW QUALITY PROTEIN: Bloom syndrome protein [K10901; EC 5.6.2.4]
  ATRIP (108527025): LOW QUALITY PROTEIN: ATR-interacting protein [K10905]
  RMI1 (108529855): recQ-mediated genome instability protein 1 isoform X1 [K10990]
  FAAP100 (108534122): Fanconi anemia core complex-associated protein 100 isoform X1 [K10993]
  TELO2 (108519381): LOW QUALITY PROTEIN: telomere length regulation protein TEL2 homolog [K11137]
  108539344: centromere protein S isoform X1 [K11511]
  USP1 (108532907): LOW QUALITY PROTEIN: ubiquitin carboxyl-terminal hydrolase 1 [K11832; EC 3.4.19.12]
  UBE2T (108545063): ubiquitin-conjugating enzyme E2 T isoform X1 [K13960; EC 2.3.2.23]
  SLX1A (108523681): structure-specific endonuclease subunit SLX1 [K15078; EC 3.6.1.-]
  CENPX (108534097): centromere protein X isoform X1 [K15360]
  WDR48 (108513779): WD repeat-containing protein 48 isoform X1 [K15361]
  BRIP1 (108528833): LOW QUALITY PROTEIN: Fanconi anemia group J protein [K15362; EC 5.6.2.3]
  FAN1 (108531781): fanconi-associated nuclease 1 [K15363; EC 3.1.21.-, 3.1.4.1]
  RMI2 (108541234): recQ-mediated genome instability protein 2 [K15365]
  POLN (108532292): LOW QUALITY PROTEIN: DNA polymerase nu [K16618; EC 2.7.7.7]
